Organism: Amycolatopsis endophytica. Proteins placed by automatic annotation (unreviewed entries).

Sub-pathway: UDP-alpha-D-glucuronate from UDP-alpha-D-glucose
Step 1 of 1: UDP-glucose 6-dehydrogenase (EC 1.1.1.22). Genes: HNR02_001674 (A0A853B0P1), HNR02_006177 (A0A853BDP7)
  UDP-alpha-D-glucose + 2 NAD(+) + H2O = UDP-alpha-D-glucuronate + 2 NADH + 3 H(+) [RHEA:23596]

Pathway: UDP-alpha-D-glucuronate biosynthesis (nucleotide-sugar biosynthesis) in Amycolatopsis endophytica.
